Organism: Dialister succinatiphilus YIT 11850
Category: Metabolite Pathway / Metabolic
Propagated by homology from SMP0000774

Summary:
2,3-Dihydroxybenzoate, also known as 2-pyrochatechuic acid or hypogallic acid, is a phenol compound found in bacteria that can be a component of siderophores. These are compounds that strongly bind iron molecules and allow them to be taken up and used by the bacteria in cases of iron scarcity. An example of a siderophore in E. coli is enterobactin, which can be produced from 2,3-dihydroxybenzoate as part of the enterobactin biosynthesis pathway. In this pathway, chorismate, which is the product of the chorismate biosynthesis pathway, is converted to isochorismate in a reaction catalyzed by isochorismate synthase. Following this, a water molecule is added to isochorismate by isochorismatase, which then removes a pyruvic acid molecule as a byproduct, and forms (2S, 3S)-2,3-dihydroxy-2,3-dihydrobenzoate. Finally, 2,3-dihydro-2,3-dihydroxybenzoate dehydrogenase catalyzes the dehydrogenation of (2S, 3S)-2,3-dihydroxy-2,3-dihydrobenzoate into 2-pyrocatechuric acid (2,3-dihydroxybenzoate), using NAD as a cofactor. 2-Pyrocatechuric acid can then be used as a part of the enterobactin biosynthesis pathway, or it can be converted to 2-carboxymuconate by blue copper oxidase cueO.

Compounds and other labels in the diagram:
(2S,3S)-2,3-dihydroxy-2,3-dihydrobenzoate; 2-Carboxymuconate; 2-Pyrocatechuic acid; Anthranilate synthase component 1; Chorismate; Hydrogen Ion; isochorismate; NAD; NADH; Oxygen; Pyruvic acid; Water

Pathway: 2,3-Dihydroxybenzoate Biosynthesis (SMP0364987, PW370843)